Organism: Gossypium hirsutum
Source: MapMan bin assignment (PLAZA 5.0)

Genes assigned to this bin (3):
- Gohir.A07G015300
- Gohir.A13G189700
- Gohir.D07G015000

MapMan bin: Amino acid metabolism > biosynthesis > aspartate family > aspartate-derived amino acids > methionine > salvage pathway > methylthioribose-1-phosphate isomerase (MTI)
Identifier: 4.1.2.2.6.4.3
Parent bin: Amino acid metabolism > biosynthesis > aspartate family > aspartate-derived amino acids > methionine > salvage pathway
